# Teichoic acid biosynthesis - Paenarthrobacter ureafaciens
KEGG pathway pue00552
Organism: Paenarthrobacter ureafaciens (Prokaryotes > Bacteria > Actinomycetota > Paenarthrobacter)
Genes are placed on KEGG's reference pathway by orthology. The organism may not use every step.
Class: Metabolism > Glycan biosynthesis and metabolism

[Reactions]
* di-trans,poly-cis-Undecaprenyl diphosphate => di-trans,poly-cis-Undecaprenyl phosphate. di-trans,poly-cis-Undecaprenyl diphosphate + H2O <=> di-trans,poly-cis-Undecaprenyl phosphate + Orthophosphate (R05627, EC 3.6.1.27). Catalysed by undecaprenyl-diphosphatase: FV140_10965.
* UDP-N-acetyl-D-glucosamine + di-trans,poly-cis-Undecaprenyl phosphate => N-Acetyl-alpha-D-glucosaminyl-diphospho-ditrans,octacis-undecaprenol. UDP-N-acetyl-D-glucosamine + di-trans,poly-cis-Undecaprenyl phosphate <=> N-Acetyl-alpha-D-glucosaminyl-diphospho-ditrans,octacis-undecaprenol + UMP (R12859, EC 2.7.8.33). Catalysed by UDP-GlcNAc:undecaprenyl-phosphate/decaprenyl-phosphate GlcNAc-1-phosphate transferase: FV140_14260.
